# Biosynthesis of various antibiotics - Scytonema sp. HK-05
KEGG pathway scyt00998
Organism: Scytonema sp. HK-05 (Prokaryotes > Bacteria > Cyanobacteriota > Scytonema)
Genes are placed on KEGG's reference pathway by orthology. The organism may not use every step.
Class: Metabolism > Biosynthesis of other secondary metabolites

Reactions:
Anthraniloyl-CoA => 2-Methylquinolin-4-ol. Anthraniloyl-CoA + 2 Malonyl-CoA <=> 2-Methylquinolin-4-ol + 3 CO2 + 3 CoA (R12049, EC 2.3.1.-). Catalysed by acyl carrier protein: SAMD_68320.
Phosphoenolpyruvate <=> 3-Phosphonopyruvate (R00661, EC 5.4.2.9). Catalysed by phosphoenolpyruvate phosphomutase: SAMD_46620.
3-Phosphonopyruvate => Phosphonoacetaldehyde. 3-Phosphonopyruvate <=> Phosphonoacetaldehyde + CO2 (R04053, EC 4.1.1.82). Catalysed by phosphonopyruvate decarboxylase: SAMD_46610.
